Organism: Rattus norvegicus
EC: 1.1.1.-

## Reactions catalysed
Corticosterone + NADP => 11-Dehydrocorticosterone + NADPH
Cortisol + NADP => Cortisone + NADPH + Hydrogen Ion

## Function
Catalyzes the conversion of cortisol to the inactive metabolite cortisone. Modulates intracellular glucocorticoid levels, thus protecting the nonselective mineralocorticoid receptor from occupation by glucocorticoids.

Enzyme or complex: Corticosteroid 11-beta-dehydrogenase isozyme 2 (Hsd11b2, UniProt P50233)